Phytohormone action > signalling peptides > CRP (cysteine-rich-peptide) category > EC1-peptide activity > EC1-precursor polypeptide
Manihot esculenta, MapMan bin assignment (MapMan store resource 540)

Identifier: 11.10.2.5.1
Parent bin: Phytohormone action > signalling peptides > CRP (cysteine-rich-peptide) category > EC1-peptide activity

Genes assigned to this bin (2):
- LOC110628760 (egg cell-secreted protein 1.4)
- LOC110628030 (egg cell-secreted protein 1.4)
